Organism: Streptomyces asoensis. Proteins placed by automatic annotation (unreviewed entries).

Other members. Genes: G9272_19545 (A0A6M4WQ23), G9272_20000 (A0A6M4X2C3)

Pathway: protein glycosylation (protein modification) in Streptomyces asoensis.
